Organism: Cereibacter sphaeroides KD131 KCTC 12085, genome GCF_000021005.1 (Alphaproteobacteria); 14 of 25 orthologous groups of one pathway present.

- TssA, Type VI secretion system cap component TssA/VasJ/EvfE, contains ImpA_N domain (COG3515): RSKD131_RS17700 (WP_041670466.1, 357 aa)
- TssB, Type VI secretion system sheath component TssB/VipA/Hcp2 (COG3516): RSKD131_RS17705 (WP_009562786.1, 176 aa)
- TssC, Type VI secretion system sheath component TssC/VipB (COG3517): RSKD131_RS17710 (WP_161601251.1, 503 aa)
- TssD, Type VI secretion system tube protein TssD/Hcp (COG3157): RSKD131_RS17715 (WP_002724313.1, 163 aa)
- TssE, Type VI secretion system baseplate component TssE (COG3518): RSKD131_RS17720 (WP_012641178.1, 235 aa)
- TssF, Type VI secretion system baseplate component TssF/VasA (COG3519): RSKD131_RS17725 (WP_041670468.1, 621 aa)
- TssG, Type VI secretion system baseplate component TssG (COG3520): RSKD131_RS17730 (WP_041670471.1, 332 aa)
- TssI, Type VI secretion system spike component VgrG/TssI (COG3501): RSKD131_RS17765 (WP_012641186.1, 767 aa)
- TssJ, Type VI secretion system outer membrane lipoprotein TssJ/VasD/EvfM/SciN (COG3521): RSKD131_RS17740 (WP_041670473.1, 150 aa)
- TssK, Type VI secretion system baseplate component TssK/ImpJ/VasE (COG3522): RSKD131_RS17745 (WP_011842110.1, 442 aa)
- TssL, Type VI secretion system membrane component TssL/VasF/DotU (COG3455): RSKD131_RS17750 (WP_012641183.1, 453 aa)
- TssM, Type VI secretion system membrane component TssM/ImcF/VasK (COG3523): RSKD131_RS17755 (WP_012641184.1, 1173 aa), RSKD131_RS17770 (WP_012641187.1, 802 aa)
- Fha1, Type VI secretion system component, contains N-terminal FHA domain (COG3456): RSKD131_RS17735 (WP_012641181.1, 409 aa)
- TagF, Type VI secretion system regulator TagF/ImpM/SciT (COG3913): RSKD131_RS17760 (WP_012641185.1, 163 aa)
Not found in this genome: TssN (COG6047), TssO (COG6048), PAAR (COG4104), TagJ (COG4455), TagO (COG6040), Tai4 (COG6045), Tsi6 (COG6042), Tsi6 (COG6043), TsiV (COG6046), Tae4 (COG6044), VasL (COG6041)

Pathway or system: Type VI secretion system.
